DNA replication in Illadopsis cleaveri

Class: Genetic information processing. Proteins placed by automatic annotation (unreviewed entries).

Member: ribonucleoside-diphosphate reductase (EC 1.17.4.1). Genes: Rrm1_1 (ILLCLE_R14207, A0A7L1C7L8)
  a 2'-deoxyribonucleoside 5'-diphosphate + [thioredoxin]-disulfide + H2O = a ribonucleoside 5'-diphosphate + [thioredoxin]-dithiol [RHEA:23252]
